# Redox homeostasis > glutathione-based redox regulation > glutathione S-transferase activities > class TCHQD glutathione S-transferase

Organism: Triticum dicoccoides
Source: MapMan bin assignment (PLAZA 5.0)

Genes assigned to this bin (2):
- TRIDC2BG047110
- LOC119355201 (glutathione S-transferase TCHQD-like)

Identifier: 10.3.3.6
Parent bin: Redox homeostasis > glutathione-based redox regulation > glutathione S-transferase activities
